EMBL GEMs Marinomonas ushuaiensis DSM 15871: Transport
Organism: Marinomonas ushuaiensis DSM 15871
53 reactions and 62 genes.
The model file names no subsystems; reactions are grouped by the subsystem or pathway that their identifiers have in BiGG, VMH, KEGG or MetaCyc, so a group may be only a fragment of its pathway.

1. 2 Phosphoglycolate transport inout via proton symport (2PGLYCt6)
   H+ [extracellular space] + 2-Phosphoglycolate [extracellular space] ⇌ 2-Phosphoglycolate [cytosol] + H+ [cytosol]

2. 3  AMP transport inout via proton symport (3AMPt6)
   3'-AMP [extracellular space] + H+ [extracellular space] ⇌ H+ [cytosol] + 3'-AMP [cytosol]

3. 3  CMP transport in via proton symport (3CMPt6)
   3'-cmp [extracellular space] + H+ [extracellular space] ⇌ H+ [cytosol] + 3'-cmp [cytosol]

4. Guanosine 3  phsophate transport inout via proton symport (3GMPt6)
   3'-GMP [extracellular space] + H+ [extracellular space] ⇌ H+ [cytosol] + 3'-GMP [cytosol]

5. 3  UMP transport in via proton symport (3UMPt6)
   3'-UMP [extracellular space] + H+ [extracellular space] ⇌ H+ [cytosol] + 3'-UMP [cytosol]

6. 4-hydroxy-L-threonine transport (4HTHRtex)
   4-Hydroxy-L-threonine [extracellular space] ⇌ 4-Hydroxy-L-threonine [periplasm]
   Genes: WP_084035642.1

7. Acetoin transport via ABC system (ACTNabc)
   ATP [cytosol] + H2O [cytosol] + R Acetoin [extracellular space] → ADP [cytosol] + H+ [cytosol] + Phosphate [cytosol] + R Acetoin [cytosol]

8. L-arabinose transport via proton symport (ARBt2r)
   L-Arabinose [extracellular space] + H+ [extracellular space] ⇌ L-Arabinose [cytosol] + H+ [cytosol]

9. L asparagine reversible transport via proton symport (ASNt2r)
   L-Asparagine [extracellular space] + H+ [extracellular space] ⇌ L-Asparagine [cytosol] + H+ [cytosol]

10. Citrate transport in via Ni complex (CITt12)
   Citrate [extracellular space] + H+ [extracellular space] + Nickel [extracellular space] → Citrate [cytosol] + H+ [cytosol] + Nickel [cytosol]

11. L-carnitine transport via ABC system (CRNabc)
   ATP [cytosol] + H2O [cytosol] + L-Carnitine [extracellular space] → ADP [cytosol] + L-Carnitine [cytosol] + H+ [cytosol] + Phosphate [cytosol]

12. L cystine transport via ABC system (CYSTabc)
   ATP [cytosol] + H2O [cytosol] + L-Cystathionine [extracellular space] → ADP [cytosol] + L-Cystathionine [cytosol] + H+ [cytosol] + Phosphate [cytosol]

13. Diacetyl transport out via proton antiport (DACTt3)
   H+ [extracellular space] + Diacetyl [cytosol] → H+ [cytosol] + Diacetyl [extracellular space]

14. D-alanine transport via proton symport (DALAt2r)
   D-Alanine [extracellular space] + H+ [extracellular space] ⇌ D-Alanine [cytosol] + H+ [cytosol]
   Genes: WP_036157969.1 or WP_036159468.1

15. D-serine transport via proton symport (DSERt2)
   H+ [extracellular space] + D-Serine [extracellular space] ⇌ H+ [cytosol] + D-Serine [cytosol]
   Genes: WP_036157969.1

16. 1-deoxy-d-xyluose transport (DXYLUDtex)
   1-deoxy-D-xylulose [extracellular space] ⇌ 1-deoxy-D-xylulose [periplasm]
   Genes: WP_084035642.1

17. Iron (II) transport via ABC system (FE2abc)
   ATP [cytosol] + H2O [cytosol] + Fe2+ [extracellular space] → ADP [cytosol] + Fe2+ [cytosol] + H+ [cytosol] + Phosphate [cytosol]
   Genes: WP_036162471.1

18. Formate transport in via proton symport (FORt2)
   Formate [extracellular space] + H+ [extracellular space] → Formate [cytosol] + H+ [cytosol]
   Genes: WP_036162730.1

19. D-fructose transport via PEP:Pyr PTS (FRUpts)
   Phosphoenolpyruvate [cytosol] + D-Fructose [extracellular space] → D-Fructose 1-phosphate [cytosol] + Pyruvate [cytosol]
   Genes: WP_036159423.1 or (WP_036159423.1 and WP_036159425.1 and WP_036162706.1)

20. Fumarate reversible transport via symport (FUMt2r)
   Fumarate [extracellular space] + H+ [extracellular space] ⇌ Fumarate [cytosol] + H+ [cytosol]
   Genes: WP_036160047.1

21. Galactarate transport in via proton symport (GALCTRt2)
   H+ [extracellular space] + D Galactarate [extracellular space] → H+ [cytosol] + D Galactarate [cytosol]

22. D-glucose transport via ABC system (GLCabc), EC 3.6.3.17
   ATP [cytosol] + H2O [cytosol] + D-Glucose [extracellular space] → ADP [cytosol] + D-Glucose [cytosol] + H+ [cytosol] + Phosphate [cytosol]
   Genes: WP_036158487.1 and WP_036163379.1 and WP_036163380.1

23. L-glutamine transport via ABC system (GLNabc), EC 3.6.3.21
   ATP [cytosol] + H2O [cytosol] + L-Glutamine [extracellular space] → ADP [cytosol] + L-Glutamine [cytosol] + H+ [cytosol] + Phosphate [cytosol]
   Genes: WP_036160081.1 and WP_036163971.1 and WP_051436071.1

24. L-glutamate transport via ABC system (GLUabc), EC 3.6.3.21
   ATP [cytosol] + H2O [cytosol] + L-Glutamate [extracellular space] → ADP [cytosol] + L-Glutamate [cytosol] + H+ [cytosol] + Phosphate [cytosol]
   Genes: WP_036158342.1 and WP_036158348.1

25. Glycine transport via ABC system (GLYabcpp)
   ATP [cytosol] + H2O [cytosol] + Glycine [periplasm] → ADP [cytosol] + Glycine [cytosol] + H+ [cytosol] + Phosphate [cytosol]
   Genes: WP_036157472.1 and WP_036157475.1 and WP_036157478.1 and WP_036157481.1

26. Glycine betaine transport via proton symport, reversible (GLYBt2r)
   Glycine betaine [extracellular space] + H+ [extracellular space] ⇌ Glycine betaine [cytosol] + H+ [cytosol]
   Genes: WP_036157417.1 or WP_051436306.1

27. Sn-Glycerol 3-phosphate transport via ABC system (GLYC3Pabc), EC 3.6.3.20
   ATP [cytosol] + H2O [cytosol] + Glycerol 3-phosphate [extracellular space] → ADP [cytosol] + Glycerol 3-phosphate [cytosol] + H+ [cytosol] + Phosphate [cytosol]
   Genes: WP_036158478.1 and WP_036158481.1 and WP_036158484.1 and WP_036158487.1

28. Hexadecanoate transport via proton symport (HDCAt2pp)
   H+ [periplasm] + Hexadecanoate (n-C16:0) [periplasm] → H+ [cytosol] + Hexadecanoate (n-C16:0) [cytosol]
   Genes: WP_036159265.1 or WP_036163400.1

29. Hexanesulfonate transport via ABC system (HEXSabc)
   ATP [cytosol] + H2O [cytosol] + Hexanesulfonate [extracellular space] → ADP [cytosol] + H+ [cytosol] + Phosphate [cytosol] + Hexanesulfonate [cytosol]
   Genes: WP_036160469.1 and WP_051436151.1 and WP_084035580.1

30. L histidine reversible transport via proton symport (HISt2r)
   H+ [extracellular space] + L-Histidine [extracellular space] ⇌ H+ [cytosol] + L-Histidine [cytosol]
   Genes: WP_036161932.1

31. Ydroxyphenylacetate transport in via proton symporter (HPACt2r)
   H+ [extracellular space] + 4-Hydroxyphenylacetate [extracellular space] ⇌ H+ [cytosol] + 4-Hydroxyphenylacetate [cytosol]

32. L lysine transport out via proton antiport reversible (LYSt3r)
   L-Lysine [cytosol] + H+ [extracellular space] → H+ [cytosol] + L-Lysine [extracellular space]
   Genes: WP_036158077.1

33. L malate reversible transport via proton symport (MALt2r)
   H+ [extracellular space] + L-Malate [extracellular space] ⇌ H+ [cytosol] + L-Malate [cytosol]
   Genes: WP_036160047.1

34. Maltose transport via ABC system (MALTabc), EC 3.6.3.19
   ATP [cytosol] + H2O [cytosol] + Maltose [extracellular space] → ADP [cytosol] + H+ [cytosol] + Maltose [cytosol] + Phosphate [cytosol]
   Genes: WP_036158487.1 and WP_036163379.1 and WP_036163380.1

35. MALTHPabc
   ATP [cytosol] + H2O [cytosol] + Maltoheptaose [extracellular space] → ADP [cytosol] + H+ [cytosol] + Maltoheptaose [cytosol] + Phosphate [cytosol]
   Genes: WP_036158487.1 and WP_036163379.1 and WP_036163380.1

36. L-methionine transport via ABC system (METabc)
   ATP [cytosol] + H2O [cytosol] + L-Methionine [extracellular space] → ADP [cytosol] + H+ [cytosol] + L-Methionine [cytosol] + Phosphate [cytosol]
   Genes: WP_036163075.1 and WP_036163076.1 and WP_036163077.1

37. Magnesium transport in/out via permease (no H+) (MGt5)
   Magnesium [extracellular space] → Magnesium [cytosol]
   Genes: WP_036159427.1

38. Methanesulfonate transport via ABC system (MSO3abc)
   ATP [cytosol] + H2O [cytosol] + Methanesulfonate [extracellular space] → ADP [cytosol] + H+ [cytosol] + Methanesulfonate [cytosol] + Phosphate [cytosol]
   Genes: WP_036160469.1 and WP_051436151.1 and WP_084035580.1

39. NADH: quinone oxidoreductas, NQR-type (NADHNQR)
   4 H+ [cytosol] + Sodium [cytosol] + NADH [cytosol] + Ubiquinone-8 [cytosol] → NAD+ [cytosol] + Ubiquinol-8 [cytosol] + 3 H+ [periplasm] + Sodium [periplasm]
   Genes: WP_036163486.1 and WP_036163487.1 and WP_036163488.1 and WP_036163489.1 and WP_036163490.1 and WP_036163523.1

40. Ammonia ireversible transport (periplasm) (NH4tpp_1)
   H+ [periplasm] + Ammonium [periplasm] → H+ [cytosol] + Ammonium [cytosol]
   Genes: WP_036158923.1 or WP_036162258.1

41. Octadecanoate transport via proton symport (OCDCAt2pp)
   H+ [periplasm] + Octadecanoate (n-C18:0) [periplasm] → H+ [cytosol] + Octadecanoate (n-C18:0) [cytosol]
   Genes: WP_036159545.1

42. Octadecenoate transport via proton symport (OCDCEAt2pp)
   H+ [periplasm] + Octadecenoate (n-C18:1) [periplasm] → H+ [cytosol] + Octadecenoate (n-C18:1) [cytosol]
   Genes: WP_036159545.1

43. D-ribose transport via ABC system (RIBabc), EC 3.6.3.17
   ATP [cytosol] + H2O [cytosol] + D-Ribose [extracellular space] → ADP [cytosol] + H+ [cytosol] + Phosphate [cytosol] + D-Ribose [cytosol]
   Genes: WP_036158487.1 and WP_036163379.1 and WP_036163380.1

44. Ferredoxin:NAD oxidoreductase ( 2 protons traslocation) (RNF)
   3 H+ [cytosol] + NAD+ [cytosol] + Ferredoxin (reduced form 4:2) [cytosol] → NADH [cytosol] + 2 H+ [extracellular space] + Ferredoxin (oxidized form 4:2) [cytosol]
   Genes: WP_036160365.1 and WP_036160367.1 and WP_036160368.1 and WP_036160370.1 and WP_036160371.1 and WP_084035579.1

45. Sulfate transport in via proton symport (SO4t2)
   H+ [extracellular space] + Sulfate [extracellular space] → H+ [cytosol] + Sulfate [cytosol]
   Genes: WP_036160566.1 or WP_036163433.1

46. Sulfur diffusion (St)
   Sulfur [extracellular space] ⇌ Sulfur [cytosol]
   Genes: none (spontaneous)

47. Sulfate transport via ABC system (SULabc), EC 3.6.3.25
   ATP [cytosol] + H2O [cytosol] + Sulfate [extracellular space] → ADP [cytosol] + H+ [cytosol] + Phosphate [cytosol] + Sulfate [cytosol]
   Genes: WP_036160566.1

48. Taurine transport via ABC system (TAURabc), EC 3.6.3.36
   ATP [cytosol] + H2O [cytosol] + Taurine [extracellular space] → ADP [cytosol] + H+ [cytosol] + Phosphate [cytosol] + Taurine [cytosol]
   Genes: WP_036160469.1 and WP_051436151.1 and WP_084035580.1

49. Thiamine transport via ABC system (THMabc)
   ATP [cytosol] + H2O [cytosol] + Thiamin [extracellular space] → ADP [cytosol] + H+ [cytosol] + Phosphate [cytosol] + Thiamin [cytosol]
   Genes: WP_036161319.1 and WP_036161475.1 and WP_051436187.1

50. Trehalose  transport via ABC system (TREabc)
   ATP [cytosol] + H2O [cytosol] + Trehalose [extracellular space] → ADP [cytosol] + H+ [cytosol] + Phosphate [cytosol] + Trehalose [cytosol]
   Genes: WP_036158487.1 and WP_036163379.1 and WP_036163380.1

51. Thiosulfate transport via ABC system (TSULabc), EC 3.6.3.25
   ATP [cytosol] + H2O [cytosol] + Thiosulfate [extracellular space] → ADP [cytosol] + H+ [cytosol] + Phosphate [cytosol] + Thiosulfate [cytosol]
   Genes: WP_036160566.1

52. Uracil transport in via proton symport (URAt2)
   H+ [extracellular space] + Uracil [extracellular space] → H+ [cytosol] + Uracil [cytosol]
   Genes: WP_036158118.1 or WP_036163083.1

53. D-xylose transport via ABC system (XYLabc)
   ATP [cytosol] + H2O [cytosol] + D-Xylose [extracellular space] → ADP [cytosol] + H+ [cytosol] + Phosphate [cytosol] + D-Xylose [cytosol]
   Genes: (WP_036158326.1 and WP_036159521.1 and WP_084035553.1) or (WP_036158487.1 and WP_036163379.1 and WP_036163380.1)